Organism: Thalassoglobus polymorphus. Proteins placed by automatic annotation (unreviewed entries).

Sub-pathway: CoA from (R)-pantothenate
Step 1 of 5: pantothenate kinase (EC 2.7.1.33). Genes: coaX (Mal48_25290, A0A517QNR4)
  (R)-pantothenate + ATP = (R)-4'-phosphopantothenate + ADP + H(+) [RHEA:16373]
Step 4 of 5: pantetheine-phosphate adenylyltransferase (EC 2.7.7.3). Genes: coaD (Mal48_40020, A0A517QSX8)
  (R)-4'-phosphopantetheine + ATP + H(+) = 3'-dephospho-CoA + diphosphate [RHEA:19801]
Step 5 of 5: dephospho-CoA kinase (EC 2.7.1.24). Genes: coaE (Mal48_18810, A0A517QLX5)
  3'-dephospho-CoA + ATP = ADP + CoA + H(+) [RHEA:18245]

Pathway: coenzyme A biosynthesis (cofactor biosynthesis) in Thalassoglobus polymorphus.
